7-cyano-7-deazaguanine biosynthesis in Larkinella arboricola

Class: Purine metabolism. Proteins placed by automatic annotation (unreviewed entries).

Member: 6-carboxytetrahydropterin synthase (EC 4.1.2.50). Genes: LX87_02138 (A0A327X225), LX87_01540 (A0A327X2Q0)
  7,8-dihydroneopterin 3'-triphosphate + H2O = 6-carboxy-5,6,7,8-tetrahydropterin + triphosphate + acetaldehyde + 2 H(+) [RHEA:27966]
Member: 7-carboxy-7-deazaguanine synthase (EC 4.3.99.3). Genes: queE (LX87_02255, A0A327XA40)
  6-carboxy-5,6,7,8-tetrahydropterin + H(+) = 7-carboxy-7-carbaguanine + NH4(+) [RHEA:27974]
